Urea cycle in Arenimonas metalli CF5-1

Class: Nitrogen metabolism. Proteins placed by automatic annotation (unreviewed entries).

Sub-pathway: L-ornithine and urea from L-arginine
Step 1 of 1: arginase (EC 3.5.3.1). Genes: N787_03795 (A0A091ARB1)
  L-arginine + H2O = urea + L-ornithine [RHEA:20569]
